Glutathione biosynthesis in Leptospira kirschneri str. 200802841

Class: Sulfur metabolism. Proteins placed by automatic annotation (unreviewed entries).

Sub-pathway: glutathione from L-cysteine and L-glutamate
Step 1 of 2: glutamate--cysteine ligase (EC 6.3.2.2). Genes: gshA (LEP1GSC131_2311, A0A828Y3Q0)
  L-cysteine + L-glutamate + ATP = gamma-L-glutamyl-L-cysteine + ADP + phosphate + H(+) [RHEA:13285]
